FMN biosynthesis in Desulfosporosinus acidiphilus SJ4

Class: Cofactor biosynthesis. Proteins placed by automatic annotation (unreviewed entries).

Sub-pathway: FMN from riboflavin (ATP route)
Step 1 of 1: riboflavin kinase (EC 2.7.1.26); FAD synthase (EC 2.7.7.2). Genes: Desaci_3540 (I4D9E7)
  riboflavin + ATP = FMN + ADP + H(+) [RHEA:14357]
  FMN + ATP + H(+) = FAD + diphosphate [RHEA:17237]
